Predicted complex AURKB-DCTN1-FKBPL-HAUS3 and others
Organism: Homo sapiens
Complex Portal accession: CPX-26171

Components:
1. PIK3CD (Phosphatidylinositol 4,5-bisphosphate 3-kinase catalytic subunit delta isoform, UniProt O00329)
2. KIF11 (Kinesin-like protein KIF11, UniProt P52732)
3. DCTN1 (Dynactin subunit 1, UniProt Q14203)
4. KLHL22 (Kelch-like protein 22, UniProt Q53GT1)
5. HAUS3 (HAUS augmin-like complex subunit 3, UniProt Q68CZ6)
6. KLK6 (Kallikrein-6, UniProt Q92876)
7. AURKB (Aurora kinase B, UniProt Q96GD4)
8. SACK1D (Scaffolding CK1 anchoring protein D, UniProt Q9H4H8)
9. FKBPL (FK506-binding protein-like, UniProt Q9UIM3)
10. KNSTRN (Small kinetochore-associated protein, UniProt Q9Y448)

Evidence: machine learning method evidence used in automatic assertion (ECO:0008004)